Organism: Aphis glycines. Proteins placed by automatic annotation (unreviewed entries).

Member: adrenodoxin-NADP(+) reductase (EC 1.18.1.6). Genes: AGLY_006941 (A0A6G0TQW4)
  2 reduced [adrenodoxin] + NADP(+) + H(+) = 2 oxidized [adrenodoxin] + NADPH [RHEA:42312]

Pathway: cholesterol metabolism (steroid metabolism) in Aphis glycines.
